Fatty acid biosynthesis in Citrifermentans bemidjiense Bem

Class: Lipid metabolism. Proteins placed by automatic annotation (unreviewed entries).

Member: enoyl-[acyl-carrier-protein] reductase (NADH) (EC 1.3.1.9). Genes: fabI (Gbem_2814, B5EIB6)
  a 2,3-saturated acyl-[ACP] + NAD(+) = a (2E)-enoyl-[ACP] + NADH + H(+) [RHEA:10240]
Member: beta-ketoacyl-[acyl-carrier-protein] synthase III (EC 2.3.1.180). Genes: fabH-2 (Gbem_3108, B5E8U6), fabH-1 (Gbem_3995, B5EG74)
  malonyl-[ACP] + acetyl-CoA + H(+) = 3-oxobutanoyl-[ACP] + CO2 + CoA [RHEA:12080]
Member: 3-oxoacyl-[acyl-carrier-protein] reductase (EC 1.1.1.100). Genes: fabG-2 (Gbem_3106, B5E8U4)
  a (3R)-hydroxyacyl-[ACP] + NADP(+) = a 3-oxoacyl-[ACP] + NADPH + H(+) [RHEA:17397]
Member: beta-ketoacyl-[acyl-carrier-protein] synthase I (EC 2.3.1.41); beta-ketoacyl-[acyl-carrier-protein] synthase II (EC 2.3.1.179). Genes: fabF-2 (Gbem_3104, B5E8U2)
  a fatty acyl-[ACP] + malonyl-[ACP] + H(+) = a 3-oxoacyl-[ACP] + holo-[ACP] + CO2 [RHEA:22836]
  (9Z)-hexadecenoyl-[ACP] + malonyl-[ACP] + H(+) = 3-oxo-(11Z)-octadecenoyl-[ACP] + holo-[ACP] + CO2 [RHEA:55040]
Other members. Genes: accB (Gbem_1561, B5E8J4), Gbem_2104 (B5ECT2)
